Organism: Kockovaella imperatae. Proteins placed by automatic annotation (unreviewed entries).

Sub-pathway: S-adenosyl-L-methionine from L-methionine
Step 1 of 1: methionine adenosyltransferase (EC 2.5.1.6). Genes: BD324DRAFT_640821 (A0A1Y1UVN4)
  L-methionine + ATP + H2O = S-adenosyl-L-methionine + phosphate + diphosphate [RHEA:21080]

Not placed at a step:
Other members. Genes: BD324DRAFT_615077 (A0A1Y1UP41)

Pathway: S-adenosyl-L-methionine biosynthesis (amino-acid biosynthesis) in Kockovaella imperatae.
